RNA polymerase - Thermosynechococcus sichuanensis
KEGG pathway tsq03020
Organism: Thermosynechococcus sichuanensis (Prokaryotes > Bacteria > Cyanobacteriota > Thermosynechococcus)
Derived from the reference map by orthology, which does not show that the pathway is active here.
Only part of this genome's gene assignments is listed here.
Class: Genetic Information Processing > Transcription

[Genes]
rpoB (D3A95_01990): DNA-directed RNA polymerase subunit beta [K03043; EC 2.7.7.6]
